One subsystem of Path2Models BMID000000140574, a genome-scale metabolic model of Acidovorax sp. (strain JS42): 6 reactions and 8 genes.
The model assigns no subsystems; reactions are grouped by the KEGG pathway of their KEGG reaction, so a group may be only a fragment of its pathway. Arrows are two-way because the pipeline did not curate directions.

1. alpha-Pinene dehydrogenase, EC 1.14.-.-
   H2O + Myrtenol + an oxidized electron acceptor ⇌ AH2 + dioxygen + alpha-pinene  (intracellular)
   Genes: Ajs_3226

2. alpha-Pinene monooxygenase, EC 1.14.-.-
   H2O + pinocarveol ⇌ 2 H(+) + dioxygen + alpha-pinene + 2 e(-)  (intracellular)
   Genes: Ajs_3226

3. alpha-Pinene monooxygenase, EC 1.14.13.-
   H2O + alpha-pinene oxide + NAD(+) ⇌ H(+) + NADH(2-) + dioxygen + alpha-pinene  (intracellular)
   Genes: Ajs_0052 or Ajs_3620

4. Aldehyde:NAD+ oxidoreductase, EC 1.2.1.3
   H2O + perillyl aldehyde + NAD(+) ⇌ 2 H(+) + NADH(2-) + perillate  (intracellular)
   Genes: Ajs_1126 or Ajs_1756 or Ajs_1890

5. trans-2-Methyl-5-isopropylhexa-2,5-dienoyl-CoA hydro-lyase, EC 4.2.1.17
   3-Hydroxy-2,6-dimethyl-5-methylene-heptanoyl-CoA ⇌ trans-2-Methyl-5-isopropylhexa-2,5-dienoyl-CoA + H2O  (intracellular)
   Genes: Ajs_0107 or Ajs_3623

6. cis-2-Methyl-5-isopropylhexa-2,5-dienoyl-CoA hydro-lyase, EC 4.2.1.17
   3-Hydroxy-2,6-dimethyl-5-methylene-heptanoyl-CoA ⇌ cis-2-Methyl-5-isopropylhexa-2,5-dienoyl-CoA + H2O  (intracellular)
   Genes: Ajs_0107 or Ajs_3623

Subsystem: Limonene and pinene degradation